A KEGG organism pathway
Organism: Marmota marmota marmota (Alpine marmot) (Eukaryotes > Animals > Mammals > Rodents)
The steps and any description are KEGG's general ones. This genome's genes are matched to them by orthology.

Interactions and regulation (reference wiring, genes placed by orthology)
Key: -> activation, -| inhibition, => induced expression, =| repressed expression, --- binding, -+- dissociation, ..> indirect effect, -/- lost interaction, ... state change.
Rapgef4/Rapgef3 -> the complex of Rap1a/Rap1b/107140230 [RAP1B] + Rassf5
the complex of Rap1a/Rap1b/107140230 [RAP1B] + Rassf5 -> the complex of Itgb1 + 107138339 [ITGA4]; the complex of Itgal + Itgb2; the complex of Itgam + Itgb2
the complex of Itgal + Itgb2 -> Vav3/Vav1/Vav2
the complex of Itgal + Itgb2 ..> Ptk2b
Vav3/Vav1/Vav2 -> Rhoa/107142324 [RHOA]/107153326 [RHOA]
Rhoa/107142324 [RHOA]/107153326 [RHOA] -> Rock1/Rock2
Rock1/Rock2 -> Myl2 group (Myl2, Myl5, Myl7, Myl9, Myl10, Myl11, 107139615 [MYL12], 107139616 [MYL12])
Ptk2b ..> Vav3/Vav1/Vav2
Vav3/Vav1/Vav2 -> Cdc42; Rac1
Jam3 --- the complex of Itgb2 + Itgam
F11r --- the complex of Itgb2 + Itgal
Vcam1 --- the complex of Itgb1 + 107138339 [ITGA4]; Msn group (Msn, Ezr, 107136194 [MSN], 107161116 [MSN])
Vcam1 ..> Pik3cb group (Pik3cb, Pik3ca, Pik3cd, Pik3r1, Pik3r3, Pik3r2)
Msn group ..> Actb group (Actb, Actg1, 107135766 [ACTB_G1], 107149958 [ACTB_G1], 107158205 [ACTB_G1])
Pik3cb group ..> Rac1
Rac1 -> the complex of Cybb + 107150827 [CYBA] + Ncf2 + Ncf1 + Ncf4
Msn group --- Icam1
Icam1 --- the complex of Itgal + Itgb2
Icam1 -> Plcg1/Plcg2
Icam1 ..> Rhoa/107142324 [RHOA]/107153326 [RHOA]
Rhoa/107142324 [RHOA]/107153326 [RHOA] ..> Ptk2; Pxn; Bcar1
Rock1/Rock2 -> Myl2 group (phosphorylation)
Myl2 group -> Actb group
Actb group --- Ctnna1/Ctnna2/Ctnna3
Ctnna1/Ctnna2/Ctnna3 --- Ctnnb1
Thy1 --- the complex of Itgam + Itgb2
Thy1 -| Arhgap35/Arhgap5
Arhgap35/Arhgap5 -| Rhoa/107142324 [RHOA]/107153326 [RHOA]
Cxcl12 --- Cxcr4
Cxcr4 --- Gnai2/Gnai1/Gnai3
Cxcr4 ..> Ptk2b
Gnai2/Gnai1/Gnai3 -> Pik3cb group
Pik3cb group -> Itk/Txk
Itk/Txk -> Vav3/Vav1/Vav2
Jam2 --- the complex of Itgb1 + 107138339 [ITGA4]
Cd99l2/Cd99 --- Cd99l2/Cd99
Pecam1 --- Ctnnb1
Pecam1 -+- Pecam1
Prkca/Prkcb/Prkcg ..> Ptk2; Pxn; Bcar1
Rap1a/Rap1b/107140230 [RAP1B] -| Rhoa/107142324 [RHOA]/107153326 [RHOA]; Sipa1
Rap1a/Rap1b/107140230 [RAP1B] --- Afdn
Cldn17 group (Cldn17, Cldn8, Cldn14, Cldn10, Cldn19, Cldn23, Cldn24, Cldn18, Cldn25, Cldn4, Cldn3, Cldn15, Cldn6, Cldn9, Cldn11, Cldn2, Cldn20, Cldn16, Cldn1, Cldn5, Cldn12, Cldn7, Cldn34, Ocln, Esam, 107133923 [CLDN], 107142690 [CLDN], 107159518 [OCLN]) --- Cldn17 group
Cdh5 --- Ctnnd1; Ctnnb1
Cdh5 -+- Cdh5

Genes
Pik3cb (107143149): phosphatidylinositol 4,5-bisphosphate 3-kinase catalytic subunit beta isoform isoform X1 [K00922; EC 2.7.1.153]
Pik3ca (107149519): phosphatidylinositol 4,5-bisphosphate 3-kinase catalytic subunit alpha isoform [K00922; EC 2.7.1.153]
Pik3cd (107155522): phosphatidylinositol 4,5-bisphosphate 3-kinase catalytic subunit delta isoform isoform X1 [K00922; EC 2.7.1.153]
Plcg1 (107138082): 1-phosphatidylinositol 4,5-bisphosphate phosphodiesterase gamma-1 [K01116; EC 3.1.4.11]
Mmp2 (107144864): 72 kDa type IV collagenase [K01398; EC 3.4.24.24]
Mmp9 (107136735): matrix metalloproteinase-9 [K01403; EC 3.4.24.35]
Ctnnb1 (107145471): catenin beta-1 [K02105]
Pik3r1 (107139438): phosphatidylinositol 3-kinase regulatory subunit alpha isoform X2 [K02649]
Pik3r3 (107141811): phosphatidylinositol 3-kinase regulatory subunit gamma [K02649]
Pik3r2 (107145061): phosphatidylinositol 3-kinase regulatory subunit beta [K02649]
Prkca (107158309): protein kinase C alpha type [K02677; EC 2.7.11.13]
Cxcr4 (107136819): C-X-C chemokine receptor type 4 [K04189]
Rapgef4 (107136927): rap guanine nucleotide exchange factor 4 isoform X8 [K04351]
Rap1a (107156138): ras-related protein Rap-1A isoform X1 [K04353]
Rac1 (107155970): ras-related C3 botulinum toxin substrate 1 isoform X2 [K04392]
Cdc42 (107142153): cell division control protein 42 homolog isoform X2 [K04393]
107134469: mitogen-activated protein kinase 12 isoform X1 [K04441; EC 2.7.11.24]
107134485: mitogen-activated protein kinase 11 [K04441; EC 2.7.11.24]
Mapk14 (107143838): mitogen-activated protein kinase 14 isoform X1 [K04441; EC 2.7.11.24]
Mapk13 (107143841): mitogen-activated protein kinase 13 isoform X3 [K04441; EC 2.7.11.24]
107160230: mitogen-activated protein kinase 12-like isoform X1 [K04441; EC 2.7.11.24]
107142324: transforming protein RhoA-like [K04513]
Rhoa (107143485): transforming protein RhoA [K04513]
107153326: transforming protein RhoA-like [K04513]
Rock1 (107139600): rho-associated protein kinase 1 isoform X1 [K04514; EC 2.7.11.39]
Gnai2 (107143459): guanine nucleotide-binding protein G(i) subunit alpha-2 isoform X1 [K04630]
Gnai1 (107144582): LOW QUALITY PROTEIN: guanine nucleotide-binding protein G(i) subunit alpha-1 [K04630]
Gnai3 (107158616): guanine nucleotide-binding protein G(i) subunit alpha-3 [K04630]
Ctnnd1 (107135849): catenin (cadherin-associated protein), delta 1 [K05690]
Ctnna1 (107141385): catenin alpha-1 isoform X3 [K05691]
Ctnna2 (107154248): catenin alpha-2 isoform X2 [K05691]
Ctnna3 (107154850): catenin alpha-3 isoform X1 [K05691]
107135766: actin beta/gamma 1 [K05692]
107149958: actin beta/gamma 1 [K05692]
Actb (107155983): actin, cytoplasmic 1 [K05692]
Actg1 (107157705): actin, cytoplasmic 2 [K05692]
107158205: actin beta/gamma 1 [K05692]
Actn1 (107146396): alpha-actinin-1 isoform X2 [K05699]
Actn4 (107151490): alpha-actinin-4 isoform X3 [K05699]
Vcl (107158154): vinculin [K05700]
Afdn (107153096): afadin isoform X20 [K05702]
Itgal (107146950): integrin alpha L [K05718]
Itgb1 (107140415): integrin beta-1 isoform X2 [K05719]
Ptk2 (107142960): focal adhesion kinase 1 isoform X22 [K05725; EC 2.7.10.2]
Bcar1 (107150899): breast cancer anti-estrogen resistance 1 [K05726]
Vav3 (107156565): guanine nucleotide exchange factor VAV3 isoform X3 [K05730]
Vav1 (107157333): proto-oncogene vav [K05730]
Vav2 (107159137): guanine nucleotide exchange factor VAV2 isoform X1 [K05730]
Arhgap35 (107151321): rho GTPase-activating protein 35 isoform X1 [K05732]
Pxn (107158669): paxillin [K05760]
107136194: moesin [K05763]
Msn (107155694): moesin [K05763]
107161116: moesin [K05763]
Plcg2 (107150868): 1-phosphatidylinositol 4,5-bisphosphate phosphodiesterase gamma-2 isoform X2 [K05859; EC 3.1.4.11]
Ptk2b (107153900): protein-tyrosine kinase 2-beta isoform X3 [K05871; EC 2.7.10.2]
107133923: putative claudin-24 [K06087]
Cldn17 (107136242): claudin-17 [K06087]
Cldn8 (107136243): claudin-8 [K06087]
Cldn14 (107136467): claudin-14 [K06087]
Cldn10 (107140943): claudin-10 isoform X1 [K06087]
Cldn19 (107141635): claudin-19 [K06087]
Cldn23 (107142603): claudin-23 [K06087]
107142690: claudin-22-like [K06087]
Cldn24 (107142691): putative claudin-24 [K06087]
Cldn18 (107143564): claudin-18 isoform X1 [K06087]
Cldn25 (107145989): putative claudin-25 [K06087]
Cldn4 (107147033): claudin-4 [K06087]
Cldn3 (107147034): claudin-3 [K06087]
Cldn15 (107147070): claudin-15 isoform X1 [K06087]
Cldn6 (107147126): claudin-6 [K06087]
Cldn9 (107147127): claudin-9 [K06087]
Cldn11 (107149562): claudin-11 [K06087]
Cldn2 (107152412): claudin-2 [K06087]
Cldn20 (107153146): claudin-20 [K06087]
Cldn16 (107154378): claudin-16 [K06087]
Cldn1 (107154379): claudin-1 [K06087]
Cldn5 (107154572): claudin-5 [K06087]
Cldn12 (107156315): claudin-12 [K06087]
Cldn7 (107158085): claudin-7 [K06087]
Cldn34 (107158737): claudin-34 [K06087]
Ocln (107139425): occludin [K06088]
107159518: occludin [K06088]
F11r (107147487): junctional adhesion molecule A [K06089]
Vasp (107151608): vasodilator-stimulated phosphoprotein [K06274]
Itgam (107146982): integrin alpha-M isoform X1 [K06461]
Itgb2 (107136544): integrin beta-2 [K06464]
Pecam1 (107158345): platelet/endothelial cell adhesion molecule [K06471]
107138339: integrin alpha 4 [K06483]
Icam1 (107145172): intercellular adhesion molecule 1 [K06490]
Thy1 (107145772): Thy-1 cell surface antigen [K06514]
Cd99l2 (107152554): CD99 antigen [K06520]
Cd99 (125611044): CD99 antigen [K06520]
Vcam1 (107156552): vascular cell adhesion molecule 1 [K06527]
Cdh5 (107144807): cadherin 5, type 2, VE-cadherin [K06533]
Jam2 (107136114): junctional adhesion molecule B [K06735]
Jam3 (107153555): junctional adhesion molecule C isoform X1 [K06785]
Esam (107153479): endothelial cell adhesion molecule [K06787]
107136763: tyrosine-protein phosphatase non-receptor type 11 [K07293; EC 3.1.3.48]
Ptpn11 (107158652): tyrosine-protein phosphatase non-receptor type 11 isoform X2 [K07293; EC 3.1.3.48]
Itk (107148077): tyrosine-protein kinase ITK/TSK [K07363; EC 2.7.10.2]
Rap1b (107140075): Ras-related protein Rap-1B [K07836]
107140230: Ras-related protein Rap-1B [K07836]
Rhoh (107139201): Ras homolog gene family, member H [K07873]
Ezr (107153130): ezrin [K08007]
107150827: LOW QUALITY PROTEIN: cytochrome b-245 light chain [K08009]
Ncf2 (107147311): neutrophil cytosol factor 2 isoform X1 [K08010]
Ncf1 (107146581): neutrophil cytosol factor 1 [K08011]
Ncf4 (107139890): neutrophil cytosol factor 4 isoform X9 [K08012]
Sipa1 (107156937): signal-induced proliferation-associated gene 1 [K08013]
Rapgef3 (107148572): Rap guanine nucleotide exchange factor 3 [K08014]
Rassf5 (107140609): ras association domain-containing protein 5 isoform X1 [K08015]
Txk (107138954): tyrosine-protein kinase TXK [K08016; EC 2.7.10.2]
Cxcl12 (107153384): stromal cell-derived factor 1 isoform X1 [K10031]
Myl2 (107156437): myosin regulatory light chain 2, ventricular/cardiac muscle isoform isoform X1 [K10351]
Myl5 (107139061): myosin regulatory light chain 5 [K12753]
Myl7 (107146067): myosin regulatory light chain 7 [K12754]
Myl9 (107138444): myosin regulatory light polypeptide 9 [K12755]
Myl10 (107147178): myosin regulatory light chain 10 [K12756]
107139615: myosin regulatory light chain 12 [K12757]
107139616: myosin regulatory light chain 12 [K12757]
Myl11 (107146945): fast skeletal myosin light chain 2 [K12758]
Arhgap5 (107147272): rho GTPase-activating protein 5 isoform X1 [K13709]
Rock2 (107137496): rho-associated protein kinase 2 isoform X6 [K17388; EC 2.7.11.39]
Prkcb (107146552): protein kinase C beta type isoform X1 [K19662; EC 2.7.11.13]
Prkcg (107158898): protein kinase C gamma type [K19663; EC 2.7.11.13]
Cybb (107144192): LOW QUALITY PROTEIN: cytochrome b-245 heavy chain [K21421; EC 1.-.-.-]

The pathway described above: Leukocyte transendothelial migration - Marmota marmota marmota (Alpine marmot)
KEGG pathway mmma04670
Class: Organismal Systems > Immune system
